Organism: Sus scrofa

Inferred computationally, by protein orthology, from the curated human pathway; names of forms and residue numbers follow that pathway's proteins.

Steps in order:

Reaction 1: Persulfide sulfur is dioxygenated
Inputs: 2 SQOR {L-cysteine persulfide at 201} [mitochondrial inner membrane] + 2 O2 [mitochondrial matrix] + 2 H2O [mitochondrial matrix]
Outputs: 4 H+ [mitochondrial matrix] + 2 SQOR [mitochondrial inner membrane] + 2 sulfite [mitochondrial matrix]
Enzyme or catalyst: ETHE1:2Zn2+ [mitochondrial matrix], sulfur dioxygenase activity (EC 1.13.11.18)
Where:
  ETHE1:2Zn2+ = complex of ETHE1, 2 Zn2+
PMID: 19136963
Followed by: step 2

Reaction 2: Sulfite is oxidized to sulfate
Inputs: O2 + sulfite + H2O
Outputs: H2O2 + SO4(2-)
Takes place in: mitochondrial matrix
Enzyme or catalyst: holo-SUOX, sulfite oxidase activity (EC 1.8.3.1)
Where:
  SO4(2-) = sulfate
  holo-SUOX = complex of 2 SUOX, 2 MoCo (dioxyo)
  MoCo (dioxyo) = molybdopterin cofactor
PMID: 17459792, 16475804
Followed by: step 4, step 3

Reaction 3: Thiosulfate can transfer its sulfur atom to glutathione
Inputs: 2 GSH + S2O3(2-) + H+
Outputs: S-sulfanylglutathionate + H+ + sulfite
Takes place in: mitochondrial matrix
Enzyme or catalyst: TSTD1 [cytosol], thiosulfate-thiol sulfurtransferase activity (EC 2.8.1.3)
Where:
  GSH = glutathione
  S2O3(2-) = trioxidosulfanidosulfate(1-)
PMID: 24981631, 6361026
Follows, from another pathway: MPST transfers sulfur atom from 3MPYR to HSO3- to form S2O3(2-) and PYR
Followed by: step 2

Reaction 4: (S)-malate(in) + sulfate(out) = (S)-malate(out) + sulfate(in)
Inputs: MAL [cytosol] + SO4(2-) [mitochondrial matrix]
Outputs: SO4(2-) [cytosol] + MAL [mitochondrial matrix]
Enzyme or catalyst: SLC25A10 [mitochondrial inner membrane], dicarboxylic acid transmembrane transporter activity
Where:
  MAL = (S)-malate(2-)
PMID: 4441366, 10585886
Follows, from another pathway: SLC25A10 mediates exchange of malate and phosphate; (S)-malate(in) + 2-oxoglutarate(out) => (S)-malate(out) + 2-oxoglutarate(in)
Leads on, in another pathway, to: SLC25A10 mediates exchange of malate and phosphate; (S)-malate(in) + 2-oxoglutarate(out) => (S)-malate(out) + 2-oxoglutarate(in)

Genes (5): ETHE1, SLC25A10, SQOR, SUOX, TSTD1

Pathway: Sulfide oxidation to sulfate
Reactome R-SSC-1614517; GO: obsolete sulfide oxidation, using sulfide:quinone oxidoreductase (GO:0070221)

Part of: Degradation of cysteine and homocysteine

PMID: 20162368